MapMan bin: Cell division > meiotic recombination > meiotic crossover > FIGL1-FLIP meiotic crossover regulator complex > component FLIP
Species: Oryza sativa Japonica Group
Database: MapMan bin assignment (MapMan store resource 541)
Identifier: 13.3.5.5.2
Parent bin: Cell division > meiotic recombination > meiotic crossover > FIGL1-FLIP meiotic crossover regulator complex

Genes assigned to this bin (1):
- LOC4331594 (uncharacterized LOC4331594)
